EMBL GEMs Glaciecola pallidula DSM 14239 ACAM 615: Glycolysis / Gluconeogenesis
Organism: Glaciecola pallidula DSM 14239 ACAM 615
23 reactions and 25 genes.
The model file names no subsystems; reactions are grouped by the subsystem or pathway that their identifiers have in BiGG, VMH, KEGG or MetaCyc, so a group may be only a fragment of its pathway.

1. Alcohol dehydrogenase (ethanol, NADP) (ALCD2y), EC 1.1.1.1, 1.1.1.184, 1.1.1.2
   Ethanol + NADP+ ⇌ Acetaldehyde + H+ + NADPH  (cytosol)
   Genes: WP_006011443.1

2. Enolase (ENO), EC 4.2.1.11
   D-Glycerate 2-phosphate ⇌ H2O + Phosphoenolpyruvate  (cytosol)
   Genes: WP_006013239.1

3. Pyruvate kinase (PYK), EC 2.7.1.40
   ADP + H+ + Phosphoenolpyruvate → ATP + Pyruvate  (cytosol)
   Genes: WP_006010383.1 or WP_006011483.1

4. Pyruvate dehydrogenase (PDH), EC 2.3.1.12
   CoA + NAD+ + Pyruvate → Acetyl-CoA + CO2 + NADH  (cytosol)
   Genes: WP_006015681.1 and WP_006015684.1 and WP_006015687.1

5. Pyruvate-ferredoxin oxidoreductase (POR_syn), EC 1.2.7.1, 1.2.7.11
   CoA + Pyruvate + 2 Oxidized ferredoxin → Acetyl-CoA + CO2 + H+ + 2 Reduced ferredoxin  (cytosol)

6. Phosphoenolpyruvate synthase (PPS), EC 2.7.9.2
   ATP + H2O + Pyruvate → AMP + 2 H+ + Phosphoenolpyruvate + Phosphate  (cytosol)
   Genes: WP_006012373.1

7. Glucose 6 phosphate isomerase (G6PI3), EC 5.3.1.9
   Beta D glucose 6 phosphate ⇌ D-Fructose 6-phosphate  (cytosol)

8. Fructose 6-phosphate aldolase (F6PA), EC 4.1.2
   D-Fructose 6-phosphate ⇌ Dihydroxyacetone + Glyceraldehyde 3-phosphate  (cytosol)

9. Fructose-bisphosphate aldolase (FBA), EC 4.1.2.13
   D-Fructose 1,6-bisphosphate ⇌ Dihydroxyacetone phosphate + Glyceraldehyde 3-phosphate  (cytosol)
   Genes: WP_006015533.1

10. Triose-phosphate isomerase (TPI), EC 5.3.1.1
   Dihydroxyacetone phosphate ⇌ Glyceraldehyde 3-phosphate  (cytosol)
   Genes: WP_006010315.1

11. Glyceraldehyde-3-phosphate dehydrogenase (GAPD), EC 1.2.1.59
   Glyceraldehyde 3-phosphate + NAD+ + Phosphate ⇌ 3-Phospho-D-glyceroyl phosphate + H+ + NADH  (cytosol)
   Genes: WP_006010368.1 or WP_026843770.1

12. Phosphoglycerate kinase (PGK), EC 2.7.2.3
   3-Phospho-D-glycerate + ATP ⇌ 3-Phospho-D-glyceroyl phosphate + ADP  (cytosol)
   Genes: WP_006015531.1

13. Phosphofructokinase (PFK), EC 2.7.1.11
   ATP + D-Fructose 6-phosphate → ADP + D-Fructose 1,6-bisphosphate + H+  (cytosol)
   Genes: WP_006015067.1

14. Fructose-bisphosphatase (FBP), EC 3.1.3.11
   D-Fructose 1,6-bisphosphate + H2O → D-Fructose 6-phosphate + Phosphate  (cytosol)
   Genes: WP_006015207.1

15. Glucose-6-phosphate isomerase (PGI), EC 5.3.1.9
   D-Glucose 6-phosphate ⇌ D-Fructose 6-phosphate  (cytosol)
   Genes: WP_006015478.1

16. Hexokinase (D-glucose:ATP) (HEX1), EC 2.7.1.2
   ATP + D-Glucose → ADP + D-Glucose 6-phosphate + H+  (cytosol)
   Genes: WP_026843774.1

17. Phosphoglycerate mutase (PGM), EC 5.4.2.12
   D-Glycerate 2-phosphate ⇌ 3-Phospho-D-glycerate  (cytosol)
   Genes: WP_006010133.1 or WP_006013487.1

18. 1,4-alpha-glucan branching enzyme (glycogen -> bglycogen) (GLBRAN2), EC 2.4.1.18
   Glycogen → Branching glycogen  (cytosol)
   Genes: WP_006010364.1

19. Glycogen phosphorylase (GLCP2), EC 2.4.1.1
   Branching glycogen + Phosphate → D-Glucose 1-phosphate  (cytosol)
   Genes: WP_081585820.1

20. Glucose-1-phosphate adenylyltransferase (GLGC), EC 2.7.7.27
   ATP + D-Glucose 1-phosphate + H+ → ADPglucose + Diphosphate  (cytosol)
   Genes: WP_006012586.1

21. Glycogen synthase (ADPGlc) (GLCS1), EC 2.4.1.21
   ADPglucose → ADP + Glycogen + H+  (cytosol)
   Genes: WP_006013146.1 or WP_006015427.1

22. Glycogen phosphorylase (GLCP)
   Glycogen + Phosphate → D-Glucose 1-phosphate  (cytosol)
   Genes: WP_006010364.1 or WP_081585820.1

23. Glycogen debranching enzyme (bglycogen -> glycogen) (GLDBRAN2), EC 2.4.1.18
   Branching glycogen → Glycogen  (cytosol)
   Genes: WP_006010362.1

Genes: WP_006011443.1, WP_006013239.1, WP_006015533.1, WP_006015207.1, WP_006010368.1, WP_026843770.1, WP_006010364.1, WP_081585820.1, WP_006013146.1, WP_006015427.1, WP_006010362.1, WP_006012586.1, WP_026843774.1, WP_006015681.1, WP_006015684.1, WP_006015687.1, WP_006015067.1, WP_006015478.1, WP_006015531.1, WP_006010133.1, WP_006013487.1, WP_006012373.1, WP_006010383.1, WP_006011483.1, WP_006010315.1